Organism: Emergencia timonensis. Proteins placed by automatic annotation (unreviewed entries).

Member: ethanolamine ammonia-lyase (EC 4.3.1.7). Genes: eutB (DW099_15955, A0A415DX42)
  ethanolamine = acetaldehyde + NH4(+) [RHEA:15313]

Pathway: ethanolamine degradation (amine and polyamine degradation) in Emergencia timonensis.
